Protein degradation > peptidase families > serine-type peptidase activities > Rhomboid protease
Chondrus crispus, MapMan bin assignment (Mercator4 X4, Ensembl Plants 39)

Identifier: 19.5.2.8
Parent bin: Protein degradation > peptidase families > serine-type peptidase activities

Genes assigned to this bin (4):
CHC_T00002508001, CHC_T00000735001, CHC_T00003635001, CHC_T00007931001
